DNA damage response > homologous recombination repair (HR) > Smc5-Smc6 complex > NSE2-SMC5-SMC6 subcomplex
Spirodela polyrhiza, MapMan bin assignment (PLAZA 5.0)

Identifier: 14.3.6.1
Parent bin: DNA damage response > homologous recombination repair (HR) > Smc5-Smc6 complex
Child terms with annotated genes: DNA damage response > homologous recombination repair (HR) > Smc5-Smc6 complex > NSE2-SMC5-SMC6 subcomplex > component SMC5 (1); DNA damage response > homologous recombination repair (HR) > Smc5-Smc6 complex > NSE2-SMC5-SMC6 subcomplex > component SMC6 (1); DNA damage response > homologous recombination repair (HR) > Smc5-Smc6 complex > NSE2-SMC5-SMC6 subcomplex > SUMO-ligase component HYP2/NSE2 (1)

DNA damage response > homologous recombination repair (HR) > Smc5-Smc6 complex > NSE2-SMC5-SMC6 subcomplex > component SMC5 (1):
Spipo4G0033900

DNA damage response > homologous recombination repair (HR) > Smc5-Smc6 complex > NSE2-SMC5-SMC6 subcomplex > component SMC6 (1):
Spipo1G0082200

DNA damage response > homologous recombination repair (HR) > Smc5-Smc6 complex > NSE2-SMC5-SMC6 subcomplex > SUMO-ligase component HYP2/NSE2 (1):
- Spipo18G0014700
